Organism: Thermoleptolyngbya sichuanensis A183. Proteins placed by automatic annotation (unreviewed entries).

Sub-pathway: FMN from riboflavin (ATP route)
Step 1 of 1: riboflavin kinase (EC 2.7.1.26); FAD synthase (EC 2.7.7.2). Genes: HPC62_10405 (A0A6M8B5E2)
  riboflavin + ATP = FMN + ADP + H(+) [RHEA:14357]
  FMN + ATP + H(+) = FAD + diphosphate [RHEA:17237]

Pathway: FMN biosynthesis (cofactor biosynthesis) in Thermoleptolyngbya sichuanensis A183.
